incomplete reductive TCA cycle in Corynebacterium pseudopelargi
Subsystem of Corynebacterium-Pseudopelargi (paromita98/RECONSTRUCTION-OF-GENOME-SCALE-METABOLIC-MODEL), a genome-scale metabolic model of Corynebacterium pseudopelargi. It holds 12 reactions and 5 genes.

1. (S)-malate:NAD+ oxidoreductase, EC 1.1.1.37
   NAD + L-Malate <=> H+ + NADH + Oxaloacetate  (cytosol)
   Genes: NZ_CP033898_1_551187_552155

2. Pyruvate:carbon-dioxide ligase (ADP-forming), EC 6.4.1.1
   Pyruvate + ATP + H2CO3 => Phosphate + H+ + ADP + Oxaloacetate  (cytosol)
   Genes: NZ_CP033898_1_1857706_1854335

3. (S)-malate hydro-lyase (fumarate-forming), EC 4.2.1.2
   L-Malate <=> H2O + Fumarate  (cytosol)
   Genes: NZ_CP033898_1_1201986_1203389 or NZ_CP033898_1_1567044_1568423

4. fumarate reductase, EC 1.3.5.1
   Fumarate + Menaquinol 8 => Succinate + Menaquinone 8  (cytosol)

5. Succinate:CoA ligase (ADP-forming), EC 6.2.1.5
   ATP + CoA + Succinate <=> Phosphate + ADP + Succinyl-CoA  (cytosol)

6. 2-oxoglutarate synthase, EC 1.2.7.3, 1.2.7.9
   H+ + CO2 + Succinyl-CoA + 2 Reducedferredoxin <=> 2-Oxoglutarate + CoA + 2 Oxidizedferredoxin  (cytosol)

7. fumarate reductase complex (i.e. FRD, involved in anaerobic respiration, repressed in aerobic respiration), EC 1.3.5.1
   Succinate + Ubiquinone-8 => Fumarate + Ubiquinol-8  (cytosol)
   Genes: NZ_CP033898_1_2139553_2138837

8. fumarate reductase, EC 1.3.5.1
   Fumarate + 2-Demethylmenaquinol 8 => Succinate + 2-Demethylmenaquinone 8  (cytosol)

9. Succinic dehydrogenase, EC 1.3.5.1
   Succinate + Ubiquinone-6 => Fumarate + Ubiquinol-6  (cytosol)
   Genes: NZ_CP033898_1_2139553_2138837

10. succinate dehydrogenase (menaquinol 7:0 proton), EC 1.3.5.1
   Fumarate [cytosol] + mql7 [extracellular space] <=> Succinate [cytosol] + Menaquinone 7 [extracellular space]

11. succinate dehydrogenase (methylmenaquinol 7: 0proton), EC 1.3.5.1
   Fumarate [cytosol] + methymenaquinol 7 [extracellular space] => Succinate [cytosol] + methylmenaquinone 7 [extracellular space]

12. Itaconate:CoA ligase (ADP-forming), EC 6.2.1.5
   H+ + ATP + CoA + Itaconate <=> Phosphate + ADP + Itaconyl-CoA  (cytosol)